MapMan bin: External stimuli response > symbiont > arbuscule branching > GRAS transcription factor (RAM1)
Species: Tripterygium wilfordii
Database: MapMan bin assignment (PLAZA 5.0)
Identifier: 26.10.2.1
Parent bin: External stimuli response > symbiont > arbuscule branching

Genes assigned to this bin (2):
- TWI60G0576
- TWI34G1964
